Amino acid metabolism > biosynthesis > aspartate family > aspartate-derived amino acids > methionine > salvage pathway > methylthioadenosine nucleosidase (MTN)
Ananas comosus, MapMan bin assignment (PLAZA 5.0)

Identifier: 4.1.2.2.6.4.1
Parent bin: Amino acid metabolism > biosynthesis > aspartate family > aspartate-derived amino acids > methionine > salvage pathway

Genes assigned to this bin (1):
- LOC109727586 (5'-methylthioadenosine/S-adenosylhomocysteine nucleosidase 2-like)
